Organism: Mycolicibacterium psychrotolerans. Proteins placed by automatic annotation (unreviewed entries).

Sub-pathway: AMP from IMP
Step 1 of 2: adenylosuccinate synthase (EC 6.3.4.4). Genes: purA (MPSYJ_04260, A0A7I7M468)
  IMP + L-aspartate + GTP = N(6)-(1,2-dicarboxyethyl)-AMP + GDP + phosphate + 2 H(+) [RHEA:15753]
Step 2 of 2: adenylosuccinate lyase (EC 4.3.2.2). Genes: purB (MPSYJ_17170, A0A7I7M8B6)
  (2S)-2-[5-amino-1-(5-phospho-beta-D-ribosyl)imidazole-4-carboxamido]succinate = 5-amino-1-(5-phospho-beta-D-ribosyl)imidazole-4-carboxamide + fumarate [RHEA:23920]
  N(6)-(1,2-dicarboxyethyl)-AMP = fumarate + AMP [RHEA:16853]

Pathway: AMP biosynthesis via de novo pathway (purine metabolism) in Mycolicibacterium psychrotolerans.
